MapMan bin: Protein homeostasis > autophagy > phagophore expansion > ATG12-ATG5-ATG16 conjugation system > ubiquitin-fold protein (ATG12)
Species: Trochodendron aralioides
Database: MapMan bin assignment (PLAZA 5.0)
Identifier: 19.3.3.3.1
Parent bin: Protein homeostasis > autophagy > phagophore expansion > ATG12-ATG5-ATG16 conjugation system

Genes assigned to this bin (2):
- TAR362G1246
- TAR636G2213
